# Cell cycle organisation > organelle division > plastid division > peptidoglycan system > UDP-N-acetylmuramic acid formation > enzyme MurA

Organism: Aquilegia oxysepala
Source: MapMan bin assignment (PLAZA 5.0)

Genes assigned to this bin (1):
- Aqoxy4G00368

Identifier: 13.6.1.8.1.1
Parent bin: Cell cycle organisation > organelle division > plastid division > peptidoglycan system > UDP-N-acetylmuramic acid formation
